Mycolic acid biosynthesis - Denitratisoma sp. DHT3
KEGG pathway deni00074
Organism: Denitratisoma sp. DHT3 (Prokaryotes > Bacteria > Betaproteobacteria > Denitratisoma)
Genes are placed on KEGG's reference pathway by orthology. The organism may not use every step.
Only part of this genome's gene assignments is listed here.
Class: Metabolism > Lipid metabolism

Mycolic acids are alpha-alkyl, beta-hydroxy long-chain fatty acids, which are essential components of the cell walls of mycobacteria and related bacteria such as Nocardia and Rhodococcus. The structures of mycolic acids are composed of a meromycolic chain and an alpha-branch. Functional groups and carbon chain lengths vary depending on the genus, species and strain levels of bacteria. Corynebacteria also synthesize mycolic acids, called corynomycolic acids, which are shorter and less modified than mycobacterial mycolic acids. In mycobacteria, the biosynthetic pathway starts with de novo synthesis and elongation of fatty acids by FAS I and FAS II, respectively. FAS II products undergo further elongation, desaturation and modification to produce meromycolic acids, while carboxylation of very-long-chain acyl-CoA further elongated by FAS I yields carboxyacyl-CoA (alpha-branch). Mycolic beta-ketoester formed by condensation of the activated meromycolic chain and the carboxylated acyl chain, upon reduction, leads to the mature mycolate, TMM (trehalose monomycolate). Mycolyltransferase (Ag85) then catalyzes the transfer of a mycolate from TMM to the cell wall arabinogalactan and to other TMMs to form mAGP and TDM (trehalose dimycolate), respectively.

## Reactions
* Malonyl-CoA + Acyl-carrier protein => Malonyl-[acyl-carrier protein]. Malonyl-CoA + Acyl-carrier protein <=> CoA + Malonyl-[acyl-carrier protein] (R01626, EC 2.3.1.39). Catalysed by [acyl-carrier-protein] S-malonyltransferase: fabD (B9N43_03470).
* Apo-[acyl-carrier protein] => Acyl-carrier protein. CoA + Apo-[acyl-carrier protein] <=> Adenosine 3',5'-bisphosphate + Acyl-carrier protein (R01625, EC 2.7.8.7). Catalysed by holo-[acyl-carrier protein] synthase: acpS (B9N43_03580).
